Organism: Lederbergia galactosidilytica. Proteins placed by automatic annotation (unreviewed entries).

Sub-pathway: D-alanine from L-alanine
Step 1 of 1: alanine racemase (EC 5.1.1.1). Genes: ABB05_01455 (A0A178A646)
  L-alanine = D-alanine [RHEA:20249]

Pathway: D-alanine biosynthesis (amino-acid biosynthesis) in Lederbergia galactosidilytica.
